Organism: Actinoplanes regularis. Proteins placed by automatic annotation (unreviewed entries).

Member: glucosamine-1-phosphate N-acetyltransferase (EC 2.3.1.157); UDP-N-acetylglucosamine diphosphorylase (EC 2.7.7.23). Genes: glmU (SAMN06264365_101969, A0A238VBM7)
  alpha-D-glucosamine 1-phosphate + acetyl-CoA = N-acetyl-alpha-D-glucosamine 1-phosphate + CoA + H(+) [RHEA:13725]
  N-acetyl-alpha-D-glucosamine 1-phosphate + UTP + H(+) = UDP-N-acetyl-alpha-D-glucosamine + diphosphate [RHEA:13509]

Pathway: LPS lipid A biosynthesis (bacterial outer membrane biogenesis) in Actinoplanes regularis.
